A KEGG organism pathway
Organism: Chryseobacterium gallinarum (Prokaryotes > Bacteria > Bacteroidota > Chryseobacterium)
The steps and any description are KEGG's general ones. This genome's genes are matched to them by orthology.

Reaction sequence 1 (genes listed for only part of it):
1. L-Glutamate => N-Acetyl-L-glutamate. Reaction R00259. No gene is listed for this step.
2. N-Acetyl-L-glutamate => N-Acetyl-L-glutamate 5-phosphate. ATP + N-Acetyl-L-glutamate <=> ADP + N-Acetyl-L-glutamate 5-phosphate (R02649, EC 2.7.2.8). Catalysed by acetylglutamate kinase: OK18_15715.
3. N-Acetyl-L-glutamate 5-phosphate => N-Acetyl-L-glutamate 5-semialdehyde. N-Acetyl-L-glutamate 5-semialdehyde + Orthophosphate + NADP+ <=> N-Acetyl-L-glutamate 5-phosphate + NADPH + H+ (R03443, EC 1.2.1.38). Catalysed by N-acetyl-gamma-glutamyl-phosphate reductase: OK18_15700.
4. N-Acetyl-L-glutamate 5-semialdehyde => N-Acetylornithine. N-Acetylornithine + 2-Oxoglutarate <=> N-Acetyl-L-glutamate 5-semialdehyde + L-Glutamate (R02283, EC 2.6.1.11). Catalysed by acetylornithine/N-succinyldiaminopimelate aminotransferase: OK18_02985, OK18_15705.
5. N-Acetylornithine + Carbamoyl phosphate => N-Acetyl-L-citrulline. Reaction R07245. No gene is listed for this step.
6. N-Acetyl-L-citrulline => L-Citrulline. N-Acetyl-L-citrulline + H2O <=> Acetate + L-Citrulline (R09107, EC 3.5.1.16). Catalysed by acetylornithine deacetylase: OK18_15720.
7. L-Citrulline + L-Aspartate => N-(L-Arginino)succinate. ATP + L-Citrulline + L-Aspartate <=> AMP + Diphosphate + N-(L-Arginino)succinate (R01954, EC 6.3.4.5). Catalysed by argininosuccinate synthase: OK18_15695.
8. N-(L-Arginino)succinate => L-Arginine + Fumarate. N-(L-Arginino)succinate <=> Fumarate + L-Arginine (R01086, EC 4.3.2.1). Catalysed by argininosuccinate lyase: OK18_15725.

Reaction sequence 2 (genes listed for only part of it):
1. Ammonia => L-Glutamine. ATP + L-Glutamate + Ammonia <=> ADP + Orthophosphate + L-Glutamine (R00253, EC 6.3.1.2). Catalysed by glutamine synthetase: OK18_08740.
2. L-Glutamine => Carbamoyl phosphate. 2 ATP + L-Glutamine + HCO3- + H2O <=> 2 ADP + Orthophosphate + L-Glutamate + Carbamoyl phosphate (R00575, EC 6.3.5.5). Catalysed by carbamoyl-phosphate synthase large subunit: OK18_15750; carbamoyl-phosphate synthase small subunit: OK18_15740.
3. Carbamoyl phosphate => L-Citrulline. Reaction R01398. No gene is listed for this step.
4. L-Citrulline => N-(L-Arginino)succinate. Reaction R01954 (OK18_15695), as in step 7 of reaction sequence 1.
5. N-(L-Arginino)succinate => L-Arginine. Reaction R01086 (OK18_15725), as in step 8 of reaction sequence 1.
6. L-Arginine => CO2 + Ammonia. Reaction R13308. No gene is listed for this step.

Further reactions:
- N-Acetylornithine => L-Ornithine. N-Acetylornithine + H2O <=> Acetate + L-Ornithine (R00669, EC 3.5.1.16). Catalysed by acetylornithine deacetylase: OK18_15720.
- L-Glutamate <=> Ammonia. L-Glutamate + NADP+ + H2O <=> 2-Oxoglutarate + Ammonia + NADPH + H+ (R00248, EC 1.4.1.4). Catalysed by glutamate dehydrogenase (NADP+): OK18_08460.
- L-Glutamine => Ammonia. L-Glutamine + H2O <=> L-Glutamate + Ammonia (R00256, EC 3.5.1.2, 6.3.5.5). Catalysed by glutaminase: OK18_00820; carbamoyl-phosphate synthase large subunit: OK18_15750; carbamoyl-phosphate synthase small subunit: OK18_15740.
- Urea => Ammonia + HCO3-. Urea + 2 H2O <=> HCO3- + 2 Ammonia (R13420, EC 3.5.1.5). Catalysed by urease subunit alpha: ureC (OK18_01015); urease subunit beta: OK18_01020; urease subunit gamma: OK18_01025.
- 2-Oxoglutarate => L-Glutamate. L-Aspartate + 2-Oxoglutarate <=> Oxaloacetate + L-Glutamate (R00355, EC 2.6.1.1). Catalysed by aspartate aminotransferase: OK18_03310, OK18_16665, OK18_18335.

Name of this pathway: Arginine biosynthesis - Chryseobacterium gallinarum
KEGG pathway cgn00220
Class: Metabolism > Amino acid metabolism
